Organism: Phycicoccus elongatus Lp2. Proteins placed by automatic annotation (unreviewed entries).

Sub-pathway: L-valine from pyruvate
Step 1 of 4: acetolactate synthase (EC 2.2.1.6). Genes: ilvH (BN10_1360005, N0DY24), ilvB (BN10_1360004, N0DY76)
  2 pyruvate + H(+) = (2S)-2-acetolactate + CO2 [RHEA:25249]
Step 2 of 4: ketol-acid reductoisomerase (NADP(+)) (EC 1.1.1.86); ketol-acid reductoisomerase [NAD(P)(+)] (EC 1.1.1.383). Genes: ilvC (BN10_1360006, N0E2M6)
  (2R)-2,3-dihydroxy-3-methylbutanoate + NADP(+) = (2S)-2-acetolactate + NADPH + H(+) [RHEA:22068]
  (2R,3R)-2,3-dihydroxy-3-methylpentanoate + NADP(+) = (S)-2-ethyl-2-hydroxy-3-oxobutanoate + NADPH + H(+) [RHEA:13493]
Step 3 of 4: dihydroxy-acid dehydratase (EC 4.2.1.9). Genes: ilvD (BN10_1360002, N0E0D6)
  (2R)-2,3-dihydroxy-3-methylbutanoate = 3-methyl-2-oxobutanoate + H2O [RHEA:24809]
  (2R,3R)-2,3-dihydroxy-3-methylpentanoate = (S)-3-methyl-2-oxopentanoate + H2O [RHEA:27694]
Step 4 of 4: branched-chain-amino-acid transaminase (EC 2.6.1.42). Genes: ilvE (BN10_610010, N0E5N9)
  L-isoleucine + 2-oxoglutarate = (S)-3-methyl-2-oxopentanoate + L-glutamate [RHEA:24801]
  L-valine + 2-oxoglutarate = 3-methyl-2-oxobutanoate + L-glutamate [RHEA:24813]
  L-leucine + 2-oxoglutarate = 4-methyl-2-oxopentanoate + L-glutamate [RHEA:18321]

Pathway: L-valine biosynthesis (amino-acid biosynthesis) in Phycicoccus elongatus Lp2.
